Pathway: Ribosome - Longicatena caecimuris
KEGG pathway lcg03010
Organism: Longicatena caecimuris (Prokaryotes > Bacteria > other Bacillota > Longicatena)
The steps and any description are KEGG's general ones. This genome's genes are matched to them by orthology.
Class: Genetic Information Processing > Translation

Genes:
- rpsB (L3BBH23_13460): 30S ribosomal protein S2 [K02967]
- rpsC (L3BBH23_03180): 30S ribosomal protein S3 [K02982]
- rpsD (L3BBH23_15650): 30S ribosomal protein S4 [K02986]
- rpsE (L3BBH23_03290): 30S ribosomal protein S5 [K02988]
- rpsF (L3BBH23_27490): 30S ribosomal protein S6 [K02990]
- rpsG (L3BBH23_03010): 30S ribosomal protein S7 [K02992]
- rpsH (L3BBH23_03260): 30S ribosomal protein S8 [K02994]
- rpsI (L3BBH23_03660): 30S ribosomal protein S9 [K02996]
- rpsJ (L3BBH23_03110): 30S ribosomal protein S10 [K02946]
- rpsK (L3BBH23_03360): 30S ribosomal protein S11 [K02948]
- rpsL (L3BBH23_03000): 30S ribosomal protein S12 [K02950]
- rpsM (L3BBH23_03350): 30S ribosomal protein S13 [K02952]
- rpsZ (L3BBH23_03250): 30S ribosomal protein S14 type Z [K02954]
- rpsO (L3BBH23_13680): 30S ribosomal protein S15 [K02956]
- rpsP (L3BBH23_13280): 30S ribosomal protein S16 [K02959]
- rpsQ (L3BBH23_03210): 30S ribosomal protein S17 [K02961]
- rpsR (L3BBH23_27470): 30S ribosomal protein S18 [K02963]
- rpsS (L3BBH23_03160): 30S ribosomal protein S19 [K02965]
- rpsT (L3BBH23_13550): 30S ribosomal protein S20 [K02968]
- rpsU (L3BBH23_15040): 30S ribosomal protein S21 [K02970]
- rplA (L3BBH23_02910): 50S ribosomal protein L1 [K02863]
- rplB (L3BBH23_03150): 50S ribosomal protein L2 [K02886]
- rplC (L3BBH23_03120): 50S ribosomal protein L3 [K02906]
- rplD (L3BBH23_03130): 50S ribosomal protein L4 [K02926]
- rplE (L3BBH23_03240): 50S ribosomal protein L5 [K02931]
- rplF (L3BBH23_03270): 50S ribosomal protein L6 [K02933]
- rplL (L3BBH23_02930): 50S ribosomal protein L7/L12 [K02935]
- rplI (L3BBH23_27440): 50S ribosomal protein L9 [K02939]
- rplJ (L3BBH23_02920): 50S ribosomal protein L10 [K02864]
- rplK (L3BBH23_02900): 50S ribosomal protein L11 [K02867]
- rplM (L3BBH23_03650): 50S ribosomal protein L13 [K02871]
- rplN (L3BBH23_03220): 50S ribosomal protein L14 [K02874]
- rplO (L3BBH23_03300): 50S ribosomal protein L15 [K02876]
- rplP (L3BBH23_03190): 50S ribosomal protein L16 [K02878]
- rplQ (L3BBH23_03380): 50S ribosomal protein L17 [K02879]
- rplR (L3BBH23_03280): 50S ribosomal protein L18 [K02881]
- rplS (L3BBH23_13320): 50S ribosomal protein L19 [K02884]
- rplT (L3BBH23_10750): 50S ribosomal protein L20 [K02887]
- rplU (L3BBH23_13070): 50S ribosomal protein L21 [K02888]
- rplV (L3BBH23_03170): 50S ribosomal protein L22 [K02890]
- rplW (L3BBH23_03140): 50S ribosomal protein L23 [K02892]
- rplX (L3BBH23_03230): 50S ribosomal protein L24 [K02895]
- rpmA (L3BBH23_13090): 50S ribosomal protein L27 [K02899]
- rpmB (L3BBH23_09760): 50S ribosomal protein L28 [K02902]
- rpmC (L3BBH23_03200): 50S ribosomal protein L29 [K02904]
- rpmE (L3BBH23_02550): 50S ribosomal protein L31 [K02909]
- rpmF (L3BBH23_15520): 50S ribosomal protein L32 [K02911]
- rpmGA (L3BBH23_14730): 50S ribosomal protein L33 1 [K02913]
- rpmG (L3BBH23_26110): 50S ribosomal protein L33 [K02913]
- rpmI (L3BBH23_10740): 50S ribosomal protein L35 [K02916]
- L3BBH23_r00020: 23S ribosomal RNA [K01980]
